Pathway: DNA replication - Clostridium autoethanogenum
KEGG pathway cah03030
Organism: Clostridium autoethanogenum (Prokaryotes > Bacteria > Clostridia > Clostridium)
Genes are placed on KEGG's reference pathway by orthology. The organism may not use every step.
Class: Genetic Information Processing > Replication and repair

[Genes]
- CAETHG_1533: exonuclease domain-containing protein [K02342; EC 2.7.7.7]
- CAETHG_4048: 3'-5' exonuclease [K02342; EC 2.7.7.7]
- CAETHG_2438: DNA polymerase III subunit alpha [K02337; EC 2.7.7.7]
- polC (CAETHG_1073): DNA polymerase III subunit alpha [K03763; EC 2.7.7.7]
- dnaX (CAETHG_2199): DNA polymerase III subunit gamma/tau [K02343; EC 2.7.7.7]
- CAETHG_2247: DNA polymerase III subunit delta' [K02341; EC 2.7.7.7]
- holA (CAETHG_2882): DNA polymerase III subunit delta [K02340; EC 2.7.7.7]
- dnaN (CAETHG_2125): DNA polymerase III subunit beta [K02338; EC 2.7.7.7]
- CAETHG_2096: replicative DNA helicase [K02314; EC 5.6.2.3]
- dnaG (CAETHG_2916): DNA primase [K02316; EC 2.7.7.101]
- ssb (CAETHG_2104): single-stranded DNA-binding protein [K03111]
- ssb (CAETHG_3105): single-stranded DNA-binding protein [K03111]
- CAETHG_3378: ribonuclease HII [K03470; EC 3.1.26.4]
- polA (CAETHG_1259): DNA polymerase I [K02335; EC 2.7.7.7]
- ligA (CAETHG_1558): NAD-dependent DNA ligase LigA [K01972; EC 6.5.1.2]
